Organism: Solanum lycopersicum

Ligands in cell-cell communication lists:
A6MIZ0: listed by PlantPhoneDB; from orthologs
K4BIZ4: listed by PlantPhoneDB; from orthologs
K4BUX7: listed by PlantPhoneDB; from orthologs

Receptor: K4CPT2